# Chloroalkane and chloroalkene degradation - Empedobacter brevis
KEGG pathway ebv00625
Organism: Empedobacter brevis (Prokaryotes > Bacteria > Bacteroidota > Empedobacter)
Derived from the reference map by orthology, which does not show that the pathway is active here.
Class: Metabolism > Xenobiotics biodegradation and metabolism

Reactions:
Chloroacetaldehyde => Chloroacetic acid. Chloroacetaldehyde + NAD+ + H2O <=> Chloroacetic acid + NADH + H+ (R05286, EC 1.2.1.3). Catalysed by aldehyde dehydrogenase (NAD+): F0358_13815.
trans-3-Chloroallyl aldehyde => trans-3-Chloroacrylic acid. trans-3-Chloroallyl aldehyde + H2O <=> trans-3-Chloroacrylic acid + 2 H+ (R05237, EC 1.2.1.3). Catalysed by aldehyde dehydrogenase (NAD+): F0358_13815.
cis-3-Chloroallyl aldehyde => cis-3-Chloroacrylic acid. cis-3-Chloroallyl aldehyde + H2O <=> cis-3-Chloroacrylic acid + 2 H+ (R05238, EC 1.2.1.3). Catalysed by aldehyde dehydrogenase (NAD+): F0358_13815.
